Pathway: Prodigiosin biosynthesis - Streptomyces tabacisoli
KEGG pathway stac00333
Organism: Streptomyces tabacisoli (Prokaryotes > Bacteria > Actinomycetota > Streptomyces)
Genes are placed on KEGG's reference pathway by orthology. The organism may not use every step.
Only part of this genome's gene assignments is listed here.
Class: Metabolism > Biosynthesis of other secondary metabolites

[Reactions]
Malonyl-CoA => Dodecanoyl-[acyl-carrier protein]. Malonyl-CoA + Acetyl-CoA <=> Dodecanoyl-[acyl-carrier protein] (R11671). Catalysed by 3-oxoacyl-[acyl-carrier protein] reductase: ABII15_02510, fabG (ABII15_05890), ABII15_22255, ABII15_31090.
